Ether lipid biosynthesis in Tursiops truncatus

Class: Glycerolipid metabolism. Proteins placed by automatic annotation (unreviewed entries).

Member: alkylglycerone-phosphate synthase (EC 2.5.1.26). Genes: AGPS (A0A2U4ABP9)
  a long chain fatty alcohol + a 1-acylglycerone 3-phosphate = a 1-O-alkylglycerone 3-phosphate + a long-chain fatty acid + H(+) [RHEA:36171]
  1-hexadecanoylglycerone 3-phosphate + hexadecan-1-ol = 1-O-hexadecylglycerone 3-phosphate + hexadecanoate + H(+) [RHEA:40659]
  1-hexadecanoylglycerone 3-phosphate + a long-chain fatty acid = a 1-acylglycerone 3-phosphate + hexadecanoate [RHEA:40727]
